One subsystem of EMBL GEMs Brachyspira hyodysenteriae ATCC 27164 B 78, a genome-scale metabolic model of Brachyspira hyodysenteriae ATCC 27164 B 78: 7 reactions and 8 genes.
The model file names no subsystems; reactions are grouped by the subsystem or pathway that their identifiers have in BiGG, VMH, KEGG or MetaCyc, so a group may be only a fragment of its pathway.

- Cys-Gly + H2O => L-Cysteine + Glycine in the cytosol. Alanyl aminopeptidase (cys-gly) (EC 3.4.13.18), encoded by BHYOB78_RS06780 or BHYOB78_RS11670.
- L-Cysteine + H2O => Hydrogen sulfide + Ammonium + Pyruvate in the cytosol. Cysteine Desulfhydrase (EC 4.4.1.8), encoded by BHYOB78_RS00635.
- O-Acetyl-L-serine + Hydrogen sulfide => Acetate + L-Cysteine + H+ in the cytosol. Cysteine synthase (EC 2.5.1.65), encoded by BHYOB78_RS06775 or BHYOB78_RS11865.
- 2-Oxoglutarate + L-Cysteine <=> L-Glutamate + Mercaptopyruvate in the cytosol. Cysteine transaminase (EC 2.6.1.3), no gene assigned.
- ATP + GTP + H2O + Sulfate => Adenosine 5'-phosphosulfate + GDP + Phosphate + Diphosphate in the cytosol. Sulfate adenyltransferase (EC 2.7.7.4), encoded by tuf.
- Acetyl-CoA + L-Serine <=> O-Acetyl-L-serine + CoA in the cytosol. Serine O-acetyltransferase (EC 2.3.1.30), encoded by epsC.
- O-Acetyl-L-serine + Thiosulfate => Acetate + S-Sulfo-L-cysteine in the cytosol. O-acetyl-L-serine sulfhydrylase (EC 2.5.1.47), encoded by BHYOB78_RS07500.

Genes: BHYOB78_RS06780, BHYOB78_RS11670, BHYOB78_RS00635, BHYOB78_RS06775, BHYOB78_RS11865, tuf, epsC, BHYOB78_RS07500

Subsystem: Cysteine Metabolism